AGORA2 Erysipelatoclostridium ramosum ERR2221150: Glycerophospholipid metabolism (part 2 of 2)
Organism: Erysipelatoclostridium ramosum ERR2221150
166 reactions and 22 genes.

89. anteisoheptadecanoyl-phosphatidate cytidylyltransferase, EC 2.7.7.41
   CTP + proton + 1,2-dianteisoheptadecanoyl-sn-glycerol 3-phosphate (14-methyl-hexadecanoyl, anteiso-C17) -> CDP-1,2-dianteisoheptadecanoylglycerol (14-methyl-hexadecanoyl, anteiso-C17) + Diphosphate  (cytosol)
   Genes: ERR2221150.contigs.RAST.CDS.1594
   MetaNetX MNXR80502

90. anteisoheptadecanoyl-CDPdiacylglycerolsn-glycerol-3-phosphate 3-phosphatidyltransferase, EC 2.7.8.5
   CDP-1,2-dianteisoheptadecanoylglycerol (14-methyl-hexadecanoyl, anteiso-C17) + Glycerol 3-phosphate -> CMP + proton + Phosphatidylglycerophosphate (14-methyl-hexadecanoyl, anteiso-C17)  (cytosol)
   Genes: ERR2221150.contigs.RAST.CDS.2995 or ERR2221150.contigs.RAST.CDS.2135
   MetaNetX MNXR28717

91. anteisoheptadecanoyl-Phosphatidylglycerophosphate phosphohydrolase, EC 3.1.3.27
   Water + Phosphatidylglycerophosphate (14-methyl-hexadecanoyl, anteiso-C17) -> Phosphatidylglycerol (14-methyl-hexadecanoyl, anteiso-C17) + hydrogenphosphate  (cytosol)
   Genes: ERR2221150.contigs.RAST.CDS.1476 or ERR2221150.contigs.RAST.CDS.2512
   MetaNetX MNXR28723

92. anteisoheptadecanoyl-CDPdiacylglycerol-serine O-phosphatidyltransferase, EC 2.7.8.8
   CDP-1,2-dianteisoheptadecanoylglycerol (14-methyl-hexadecanoyl, anteiso-C17) + L-serine -> CMP + proton + Phosphatidylserine (14-methyl-hexadecanoyl, anteiso-C17)  (cytosol)
   Genes: ERR2221150.contigs.RAST.CDS.2424
   MetaNetX MNXR28684

93. anteisoheptadecanoyl-phosphatidylserine decarboxylase, EC 4.1.1.65
   proton + Phosphatidylserine (14-methyl-hexadecanoyl, anteiso-C17) -> Carbon dioxide + Phosphatidylethanolamine (14-methyl-hexadecanoyl, anteiso-C17)  (cytosol)
   Genes: ERR2221150.contigs.RAST.CDS.2423
   MetaNetX MNXR28690

94. isotetradecanoyl-glycerol-3-phosphate O-acyltransferase, EC 2.3.1.15
   Glycerol 3-phosphate + proton + fa1coa,Iso-C14:0 CoA Isotetradecanoyl-CoA -> 1-isotetradecanoyl-sn-glycerol 3-phosphate (12-methyl-tridecanoyl, iso-C14) + Coenzyme A  (cytosol)
   Genes: ERR2221150.contigs.RAST.CDS.76 and ERR2221150.contigs.RAST.CDS.1733
   MetaNetX MNXR28664

95. isotetradecanoyl-1-acylglycerol-3-phosphate O-acyltransferase, EC 2.3.1.51
   1-isotetradecanoyl-sn-glycerol 3-phosphate (12-methyl-tridecanoyl, iso-C14) + fa1coa,Iso-C14:0 CoA Isotetradecanoyl-CoA -> Coenzyme A + proton + 1,2-diisotetradecanoyl-sn-glycerol 3-phosphate (12-methyl-tridecanoyl, iso-C14)  (cytosol)
   Genes: ERR2221150.contigs.RAST.CDS.1778
   MetaNetX MNXR28673

96. isotetradecanoyl-phosphatidate cytidylyltransferase, EC 2.7.7.41
   CTP + proton + 1,2-diisotetradecanoyl-sn-glycerol 3-phosphate (12-methyl-tridecanoyl, iso-C14) -> CDP-1,2-diisotetradecanoylglycerol (12-methyl-tridecanoyl, iso-C14) + Diphosphate  (cytosol)
   Genes: ERR2221150.contigs.RAST.CDS.1594
   MetaNetX MNXR80503

97. isotetradecanoyl-CDPdiacylglycerolsn-glycerol-3-phosphate 3-phosphatidyltransferase, EC 2.7.8.5
   CDP-1,2-diisotetradecanoylglycerol (12-methyl-tridecanoyl, iso-C14) + Glycerol 3-phosphate -> CMP + proton + Phosphatidylglycerophosphate (12-methyltridecanoyl, iso-C14)  (cytosol)
   Genes: ERR2221150.contigs.RAST.CDS.2995 or ERR2221150.contigs.RAST.CDS.2135
   MetaNetX MNXR28718

98. isotetradecanoyl-Phosphatidylglycerophosphate phosphohydrolase, EC 3.1.3.27
   Water + Phosphatidylglycerophosphate (12-methyltridecanoyl, iso-C14) -> Phosphatidylglycerol (12-methyltridecanoyl, iso-C14) + hydrogenphosphate  (cytosol)
   Genes: ERR2221150.contigs.RAST.CDS.1476 or ERR2221150.contigs.RAST.CDS.2512
   MetaNetX MNXR28724

99. isotetradecanoyl-CDPdiacylglycerol-serine O-phosphatidyltransferase, EC 2.7.8.8
   CDP-1,2-diisotetradecanoylglycerol (12-methyl-tridecanoyl, iso-C14) + L-serine -> CMP + proton + Phosphatidylserine (12-methyl-tridecanoyl, iso-C14)  (cytosol)
   Genes: ERR2221150.contigs.RAST.CDS.2424
   MetaNetX MNXR28685

100. isotetradecanoyl-phosphatidylserine decarboxylase, EC 4.1.1.65
   proton + Phosphatidylserine (12-methyl-tridecanoyl, iso-C14) -> Carbon dioxide + Phosphatidylethanolamine (12-methyl-tridecanoyl, iso-C14)  (cytosol)
   Genes: ERR2221150.contigs.RAST.CDS.2423
   MetaNetX MNXR28691

101. isopentadecanoyl-glycerol-3-phosphate O-acyltransferase, EC 2.3.1.15
   Glycerol 3-phosphate + proton + fa3coa,Iso-C15:0 CoA Isopentadecanoyl-CoA -> 1-isopentadecanoyl-sn-glycerol 3-phosphate (13-methyl-tetradecanoyl, iso-C15) + Coenzyme A  (cytosol)
   Genes: ERR2221150.contigs.RAST.CDS.76 and ERR2221150.contigs.RAST.CDS.1733
   MetaNetX MNXR28665

102. isopentadecanoyl-1-acylglycerol-3-phosphate O-acyltransferase, EC 2.3.1.51
   1-isopentadecanoyl-sn-glycerol 3-phosphate (13-methyl-tetradecanoyl, iso-C15) + fa3coa,Iso-C15:0 CoA Isopentadecanoyl-CoA -> Coenzyme A + proton + 1,2-diisopentadecanoyl-sn-glycerol 3-phosphate (13-methyl-tetradecanoyl, iso-C15)  (cytosol)
   Genes: ERR2221150.contigs.RAST.CDS.1778
   MetaNetX MNXR28674

103. isopentadecanoyl-phosphatidate cytidylyltransferase, EC 2.7.7.41
   CTP + proton + 1,2-diisopentadecanoyl-sn-glycerol 3-phosphate (13-methyl-tetradecanoyl, iso-C15) -> CDP-1,2-diisopentadecanoylglycerol (13-methyl-tetradecanoyl, iso-C15) + Diphosphate  (cytosol)
   Genes: ERR2221150.contigs.RAST.CDS.1594
   MetaNetX MNXR80504

104. isopentadecanoyl-CDPdiacylglycerolsn-glycerol-3-phosphate 3-phosphatidyltransferase, EC 2.7.8.5
   CDP-1,2-diisopentadecanoylglycerol (13-methyl-tetradecanoyl, iso-C15) + Glycerol 3-phosphate -> CMP + proton + Phosphatidylglycerophosphate (13-methyltetradecanoyl, iso-C15)  (cytosol)
   Genes: ERR2221150.contigs.RAST.CDS.2995 or ERR2221150.contigs.RAST.CDS.2135
   MetaNetX MNXR28719

105. isopentadecanoyl-Phosphatidylglycerophosphate phosphohydrolase, EC 3.1.3.27
   Water + Phosphatidylglycerophosphate (13-methyltetradecanoyl, iso-C15) -> Phosphatidylglycerol (13-methyltetradecanoyl, iso-C15) + hydrogenphosphate  (cytosol)
   Genes: ERR2221150.contigs.RAST.CDS.2512 or ERR2221150.contigs.RAST.CDS.1476
   MetaNetX MNXR28725

106. isopentadecanoyl-CDPdiacylglycerol-serine O-phosphatidyltransferase, EC 2.7.8.8
   CDP-1,2-diisopentadecanoylglycerol (13-methyl-tetradecanoyl, iso-C15) + L-serine -> CMP + proton + Phosphatidylserine (13-methyl-tetradecanoyl, iso-C15)  (cytosol)
   Genes: ERR2221150.contigs.RAST.CDS.2424
   MetaNetX MNXR28686

107. isopentadecanoyl-phosphatidylserine decarboxylase, EC 4.1.1.65
   proton + Phosphatidylserine (13-methyl-tetradecanoyl, iso-C15) -> Carbon dioxide + Phosphatidylethanolamine (13-methyl-tetradecanoyl, iso-C15)  (cytosol)
   Genes: ERR2221150.contigs.RAST.CDS.2423
   MetaNetX MNXR28692

108. isohexadecanoyl-glycerol-3-phosphate O-acyltransferase, EC 2.3.1.15
   Glycerol 3-phosphate + proton + fa6coa,Iso-C16:0 CoA Isohexadecanoyl-CoA -> 1-isohexadecanoyl-sn-glycerol 3-phosphate (14-methyl-pentadecanoyl, iso-C16) + Coenzyme A  (cytosol)
   Genes: ERR2221150.contigs.RAST.CDS.76 and ERR2221150.contigs.RAST.CDS.1733
   MetaNetX MNXR28667

109. isohexadecanoyl-1-acylglycerol-3-phosphate O-acyltransferase, EC 2.3.1.51
   1-isohexadecanoyl-sn-glycerol 3-phosphate (14-methyl-pentadecanoyl, iso-C16) + fa6coa,Iso-C16:0 CoA Isohexadecanoyl-CoA -> Coenzyme A + proton + 1,2-diisohexadecanoyl-sn-glycerol 3-phosphate (14-methyl-pentadecanoyl, iso-C16)  (cytosol)
   Genes: ERR2221150.contigs.RAST.CDS.1778
   MetaNetX MNXR28676

110. isohexadecanoyl-phosphatidate cytidylyltransferase, EC 2.7.7.41
   CTP + proton + 1,2-diisohexadecanoyl-sn-glycerol 3-phosphate (14-methyl-pentadecanoyl, iso-C16) -> CDP-1,2-diisohexadecanoylglycerol (14-methyl-pentadecanoyl, iso-C16) + Diphosphate  (cytosol)
   Genes: ERR2221150.contigs.RAST.CDS.1594
   MetaNetX MNXR80506

111. isohexadecanoyl-CDPdiacylglycerolsn-glycerol-3-phosphate 3-phosphatidyltransferase, EC 2.7.8.5
   CDP-1,2-diisohexadecanoylglycerol (14-methyl-pentadecanoyl, iso-C16) + Glycerol 3-phosphate -> CMP + proton + Phosphatidylglycerophosphate (14-methylpentadecanoyl, iso-C16)  (cytosol)
   Genes: ERR2221150.contigs.RAST.CDS.2995 or ERR2221150.contigs.RAST.CDS.2135
   MetaNetX MNXR28721

112. isohexadecanoyl-Phosphatidylglycerophosphate phosphohydrolase, EC 3.1.3.27
   Water + Phosphatidylglycerophosphate (14-methylpentadecanoyl, iso-C16) -> Phosphatidylglycerol (14-methylpentadecanoyl, iso-C16) + hydrogenphosphate  (cytosol)
   Genes: ERR2221150.contigs.RAST.CDS.1476 or ERR2221150.contigs.RAST.CDS.2512
   MetaNetX MNXR28727

113. isohexadecanoyl-CDPdiacylglycerol-serine O-phosphatidyltransferase, EC 2.7.8.8
   CDP-1,2-diisohexadecanoylglycerol (14-methyl-pentadecanoyl, iso-C16) + L-serine -> CMP + proton + Phosphatidylserine (14-methyl-pentadecanoyl, iso-C16)  (cytosol)
   Genes: ERR2221150.contigs.RAST.CDS.2424
   MetaNetX MNXR28688

114. isohexadecanoyl-phosphatidylserine decarboxylase, EC 4.1.1.65
   proton + Phosphatidylserine (14-methyl-pentadecanoyl, iso-C16) -> Carbon dioxide + Phosphatidylethanolamine (14-methyl-pentadecanoyl, iso-C16)  (cytosol)
   Genes: ERR2221150.contigs.RAST.CDS.2423
   MetaNetX MNXR28694

115. isoheptadecanoyl-glycerol-3-phosphate O-acyltransferase, EC 2.3.1.15
   Glycerol 3-phosphate + fa11coa, Iso-C17:0 CoA Isoheptadecanoyl-CoA -> 1-isoheptadecanoyl-sn-glycerol 3-phosphate (15-methyl-hexadecanoyl, iso-C17) + Coenzyme A  (cytosol)
   Genes: ERR2221150.contigs.RAST.CDS.76 and ERR2221150.contigs.RAST.CDS.1733
   MetaNetX MNXR28662

116. isoheptadecanoyl-1-acylglycerol-3-phosphate O-acyltransferase, EC 2.3.1.51
   1-isoheptadecanoyl-sn-glycerol 3-phosphate (15-methyl-hexadecanoyl, iso-C17) + fa11coa, Iso-C17:0 CoA Isoheptadecanoyl-CoA -> Coenzyme A + 1,2-diisoheptadecanoyl-sn-glycerol 3-phosphate (15-methyl-hexadecanoyl, iso-C17)  (cytosol)
   Genes: ERR2221150.contigs.RAST.CDS.1778
   MetaNetX MNXR28672

117. isoheptadecanoyl-phosphatidate cytidylyltransferase, EC 2.7.7.41
   CTP + proton + 1,2-diisoheptadecanoyl-sn-glycerol 3-phosphate (15-methyl-hexadecanoyl, iso-C17) -> CDP-1,2-diisoheptadecanoylglycerol (15-methyl-hexadecanoyl, iso-C17) + Diphosphate  (cytosol)
   Genes: ERR2221150.contigs.RAST.CDS.1594
   MetaNetX MNXR80501

118. isoheptadecanoyl-CDPdiacylglycerolsn-glycerol-3-phosphate 3-phosphatidyltransferase, EC 2.7.8.5
   CDP-1,2-diisoheptadecanoylglycerol (15-methyl-hexadecanoyl, iso-C17) + Glycerol 3-phosphate -> CMP + proton + Phosphatidylglycerophosphate (15-methyl-hexadecanoyl, iso-C17)  (cytosol)
   Genes: ERR2221150.contigs.RAST.CDS.2135 or ERR2221150.contigs.RAST.CDS.2995
   MetaNetX MNXR28716

119. isoheptadecanoyl-Phosphatidylglycerophosphate phosphohydrolase, EC 3.1.3.27
   Water + Phosphatidylglycerophosphate (15-methyl-hexadecanoyl, iso-C17) -> Phosphatidylglycerol (15-methyl-hexadecanoyl, iso-C17) + hydrogenphosphate  (cytosol)
   Genes: ERR2221150.contigs.RAST.CDS.2512 or ERR2221150.contigs.RAST.CDS.1476
   MetaNetX MNXR28722

120. isoheptadecanoyl-CDPdiacylglycerol-serine O-phosphatidyltransferase, EC 2.7.8.8
   CDP-1,2-diisoheptadecanoylglycerol (15-methyl-hexadecanoyl, iso-C17) + L-serine -> CMP + proton + Phosphatidylserine (15-methyl-hexadecanoyl, iso-C17)  (cytosol)
   Genes: ERR2221150.contigs.RAST.CDS.2424
   MetaNetX MNXR28683

121. isoheptadecanoyl-phosphatidylserine decarboxylase, EC 4.1.1.65
   proton + Phosphatidylserine (15-methyl-hexadecanoyl, iso-C17) -> Carbon dioxide + Phosphatidylethanolamine (15-methyl-hexadecanoyl, iso-C17)  (cytosol)
   Genes: ERR2221150.contigs.RAST.CDS.2423
   MetaNetX MNXR28689

122. glycerol-3-phosphate cytidylyltransferase, EC 2.7.7.39
   CTP + Glycerol 3-phosphate + proton -> CDPglycerol + Diphosphate  (cytosol)
   Genes: ERR2221150.contigs.RAST.CDS.699
   MetaNetX MNXR99874

123. Glycerol-3-Phosphate Dehydrogenase (NAD), EC 1.1.1.94
   Glycerol 3-phosphate + Nicotinamide adenine dinucleotide <-> Dihydroxyacetone phosphate + proton + Nicotinamide adenine dinucleotide - reduced  (cytosol)
   Genes: ERR2221150.contigs.RAST.CDS.2220
   MetaNetX MNXR2438

124. Alkaline Phosphatase, EC 3.1.3.1
   Dihydroxyacetone phosphate + Water -> glycerone + hydrogenphosphate  (cytosol)
   Genes: ERR2221150.contigs.RAST.CDS.642 or ERR2221150.contigs.RAST.CDS.1289
   MetaNetX MNXR662

125. glycerol-3-phosphate dehydrogenase (NADP), EC 1.1.1.94
   Glycerol 3-phosphate + Nicotinamide adenine dinucleotide phosphate -> Dihydroxyacetone phosphate + proton + Nicotinamide adenine dinucleotide phosphate - reduced  (cytosol)
   Genes: ERR2221150.contigs.RAST.CDS.2220
   Rhea 11099; KEGG R00844; MetaNetX MNXR99877

126. Phosphatidylserine syntase (n-C14:0), EC 2.7.8.8
   CDP-1,2-ditetradecanoylglycerol + L-serine -> CMP + proton + phosphatidylserine (ditetradecanoyl, n-C14:0)  (cytosol)
   Genes: ERR2221150.contigs.RAST.CDS.2424
   MetaNetX MNXR69813

127. Phosphatidylserine decarboxylase (n-C14:0), EC 4.1.1.65
   proton + phosphatidylserine (ditetradecanoyl, n-C14:0) -> Carbon dioxide + phosphatidylethanolamine (ditetradecanoyl, n-C14:0)  (cytosol)
   Genes: ERR2221150.contigs.RAST.CDS.2423
   MetaNetX MNXR69802

128. apolipoprotein N acyl transferase, EC 2.3.1.-
   Acetyl-CoA + Water + 2,3,4,5-Tetrahydrodipicolinate <-> N Acetyl L 2 amino 6 oxopimelate + Coenzyme A  (cytosol)
   Genes: ERR2221150.contigs.RAST.CDS.3364
   MetaNetX MNXR7835

129. Glycerophosphodiester Phosphodiesterase (Glycerophosphocholine), EC 3.1.4.2, 3.1.4.46
   sn-Glycero-3-phosphocholine + Water -> Choline + Glycerol 3-phosphate + proton  (cytosol)
   Genes: ERR2221150.contigs.RAST.CDS.1450 or ERR2221150.contigs.RAST.CDS.2661
   Rhea 16064; KEGG R01030; MetaNetX MNXR100410

130. Lysophospholipase L1 (2-acylglycerophosphoethanolamine, n-C12:0), EC 3.1.1.5
   1-Acyl-sn-glycero-3-phosphoethanolamine (n-C12:0) + Water -> laurate + sn-Glycero-3-phosphoethanolamine + proton  (cytosol)
   Genes: ERR2221150.contigs.RAST.CDS.2993 or ERR2221150.contigs.RAST.CDS.3341
   MetaNetX MNXR94194

131. Glycerophosphodiester phosphodiesterase (Glycerophosphoethanolamine), EC 3.1.4.46
   sn-Glycero-3-phosphoethanolamine + Water -> Ethanolamine + Glycerol 3-phosphate + proton  (cytosol)
   Genes: ERR2221150.contigs.RAST.CDS.2661 or ERR2221150.contigs.RAST.CDS.1450
   MetaNetX MNXR2803

132. Lysophospholipase L1 (2-acylglycerophosphoethanolamine, n-C14:0), EC 3.1.1.5
   1-Acyl-sn-glycero-3-phosphoethanolamine (n-C14:0) + Water -> sn-Glycero-3-phosphoethanolamine + proton + tetradecanoate (n-C14:0)  (cytosol)
   Genes: ERR2221150.contigs.RAST.CDS.2993 or ERR2221150.contigs.RAST.CDS.3341
   MetaNetX MNXR3277

133. Lysophospholipase L1 (2-acylglycerophosphoethanolamine, n-C14:1), EC 3.1.1.5
   1-Acyl-sn-glycero-3-phosphoethanolamine (n-C14:1) + Water -> sn-Glycero-3-phosphoethanolamine + proton + tetradecenoate (n-C14:1)  (cytosol)
   Genes: ERR2221150.contigs.RAST.CDS.3341 or ERR2221150.contigs.RAST.CDS.2993
   MetaNetX MNXR94195

134. Lysophospholipase L1 (2-acylglycerophosphoethanolamine, n-C16:0), EC 3.1.1.5
   1-Acyl-sn-glycero-3-phosphoethanolamine (n-C16:0) + Water -> sn-Glycero-3-phosphoethanolamine + proton + Hexadecanoate (n-C16:0)  (cytosol)
   Genes: ERR2221150.contigs.RAST.CDS.3341 or ERR2221150.contigs.RAST.CDS.2993
   MetaNetX MNXR3279

135. Lysophospholipase L1 (2-acylglycerophosphoethanolamine, n-C16:1), EC 3.1.1.5
   1-Acyl-sn-glycero-3-phosphoethanolamine (n-C16:1) + Water -> sn-Glycero-3-phosphoethanolamine + proton + Hexadecenoate (n-C16:1)  (cytosol)
   Genes: ERR2221150.contigs.RAST.CDS.2993 or ERR2221150.contigs.RAST.CDS.3341
   MetaNetX MNXR94196

136. Lysophospholipase L1 (2-acylglycerophosphoethanolamine, n-C18:0), EC 3.1.1.5
   1-Acyl-sn-glycero-3-phosphoethanolamine (n-C18:0) + Water -> sn-Glycero-3-phosphoethanolamine + proton + octadecanoate (n-C18:0)  (cytosol)
   Genes: ERR2221150.contigs.RAST.CDS.3341 or ERR2221150.contigs.RAST.CDS.2993
   MetaNetX MNXR80382

137. Lysophospholipase L1 (2-acylglycerophosphoethanolamine, n-C18:1), EC 3.1.1.5
   1-Acyl-sn-glycero-3-phosphoethanolamine (n-C18:1) + Water -> sn-Glycero-3-phosphoethanolamine + proton + octadecenoate (n-C18:1)  (cytosol)
   Genes: ERR2221150.contigs.RAST.CDS.3341 or ERR2221150.contigs.RAST.CDS.2993
   MetaNetX MNXR80383

138. Lysophospholipase L1 (2-acylglycerophosphoglycerol, n-C12:0), EC 3.1.1.5
   1-Acyl-sn-glycero-3-phosphoglycerol (n-C12:0) + Water -> laurate + Glycerophosphoglycerol + proton  (cytosol)
   Genes: ERR2221150.contigs.RAST.CDS.2993 or ERR2221150.contigs.RAST.CDS.3341
   MetaNetX MNXR94197

139. Glycerophosphodiester phosphodiesterase (Glycerophosphoglycerol), EC 3.1.4.46
   Glycerophosphoglycerol + Water -> Glycerol 3-phosphate + Glycerol + proton  (cytosol)
   Genes: ERR2221150.contigs.RAST.CDS.1450 or ERR2221150.contigs.RAST.CDS.2661
   MetaNetX MNXR69183

140. Lysophospholipase L1 (2-acylglycerophosphoglycerol, n-C14:0), EC 3.1.1.5
   1-Acyl-sn-glycero-3-phosphoglycerol (n-C14:0) + Water -> Glycerophosphoglycerol + proton + tetradecanoate (n-C14:0)  (cytosol)
   Genes: ERR2221150.contigs.RAST.CDS.2993 or ERR2221150.contigs.RAST.CDS.3341
   MetaNetX MNXR94198

141. Lysophospholipase L1 (2-acylglycerophosphoglycerol, n-C14:1), EC 3.1.1.5
   1-Acyl-sn-glycero-3-phosphoglycerol (n-C14:1) + Water -> Glycerophosphoglycerol + proton + tetradecenoate (n-C14:1)  (cytosol)
   Genes: ERR2221150.contigs.RAST.CDS.2993 or ERR2221150.contigs.RAST.CDS.3341
   MetaNetX MNXR94199

142. Lysophospholipase L1 (2-acylglycerophosphoglycerol, n-C16:0), EC 3.1.1.5
   1-Acyl-sn-glycero-3-phosphoglycerol (n-C16:0) + Water -> Glycerophosphoglycerol + proton + Hexadecanoate (n-C16:0)  (cytosol)
   Genes: ERR2221150.contigs.RAST.CDS.2993 or ERR2221150.contigs.RAST.CDS.3341
   MetaNetX MNXR94200

143. Lysophospholipase L1 (2-acylglycerophosphoglycerol, n-C16:1), EC 3.1.1.5
   1-Acyl-sn-glycero-3-phosphoglycerol (n-C16:1) + Water -> Glycerophosphoglycerol + proton + Hexadecenoate (n-C16:1)  (cytosol)
   Genes: ERR2221150.contigs.RAST.CDS.2993 or ERR2221150.contigs.RAST.CDS.3341
   MetaNetX MNXR94201

144. Lysophospholipase L1 (2-acylglycerophosphoglycerol, n-C18:0), EC 3.1.1.5
   1-Acyl-sn-glycero-3-phosphoglycerol (n-C18:0) + Water -> Glycerophosphoglycerol + proton + octadecanoate (n-C18:0)  (cytosol)
   Genes: ERR2221150.contigs.RAST.CDS.3341 or ERR2221150.contigs.RAST.CDS.2993
   MetaNetX MNXR94202

145. Lysophospholipase L1 (2-acylglycerophosphoglycerol, n-C18:1), EC 3.1.1.5
   1-Acyl-sn-glycero-3-phosphoglycerol (n-C18:1) + Water -> Glycerophosphoglycerol + proton + octadecenoate (n-C18:1)  (cytosol)
   Genes: ERR2221150.contigs.RAST.CDS.3341 or ERR2221150.contigs.RAST.CDS.2993
   MetaNetX MNXR69346

146. Lysophospholipase L2 (2-acylglycerophosphotidate, n-C12:0), EC 3.1.1.5
   2-dodecanoyl-sn-glycerol 3-phosphate + Water -> laurate + Glycerol 3-phosphate + 2 proton  (cytosol)
   Genes: ERR2221150.contigs.RAST.CDS.3341 or ERR2221150.contigs.RAST.CDS.2993
   MetaNetX MNXR69347

147. Lysophospholipase L2 (2-acylglycerophosphotidate, n-C14:0), EC 3.1.1.5
   2-tetradecanoyl-sn-glycerol 3-phosphate + Water -> Glycerol 3-phosphate + 2 proton + tetradecanoate (n-C14:0)  (cytosol)
   Genes: ERR2221150.contigs.RAST.CDS.2993 or ERR2221150.contigs.RAST.CDS.3341
   MetaNetX MNXR69348

148. Lysophospholipase L2 (2-acylglycerophosphotidate, n-C14:1), EC 3.1.1.5
   2-tetradec-7-enoyl-sn-glycerol 3-phosphate + Water -> Glycerol 3-phosphate + 2 proton + tetradecenoate (n-C14:1)  (cytosol)
   Genes: ERR2221150.contigs.RAST.CDS.3341 or ERR2221150.contigs.RAST.CDS.2993
   MetaNetX MNXR69349

149. Lysophospholipase L2 (2-acylglycerophosphotidate, n-C16:0), EC 3.1.1.5
   2-hexadecanoyl-sn-glycerol 3-phosphate + Water -> Glycerol 3-phosphate + 2 proton + Hexadecanoate (n-C16:0)  (cytosol)
   Genes: ERR2221150.contigs.RAST.CDS.2993 or ERR2221150.contigs.RAST.CDS.3341
   MetaNetX MNXR83224

150. Lysophospholipase L2 (2-acylglycerophosphotidate, n-C16:1), EC 3.1.1.5
   2-hexadec-9-enoyl-sn-glycerol 3-phosphate + Water -> Glycerol 3-phosphate + 2 proton + Hexadecenoate (n-C16:1)  (cytosol)
   Genes: ERR2221150.contigs.RAST.CDS.3341 or ERR2221150.contigs.RAST.CDS.2993
   MetaNetX MNXR80385

151. Lysophospholipase L2 (2-acylglycerophosphotidate, n-C18:0), EC 3.1.1.5
   2-octadecanoyl-sn-glycerol 3-phosphate + Water -> Glycerol 3-phosphate + 2 proton + octadecanoate (n-C18:0)  (cytosol)
   Genes: ERR2221150.contigs.RAST.CDS.2993 or ERR2221150.contigs.RAST.CDS.3341
   MetaNetX MNXR83225

152. Lysophospholipase L2 (2-acylglycerophosphotidate, n-C18:1), EC 3.1.1.5
   2-octadec-11-enoyl-sn-glycerol 3-phosphate + Water -> Glycerol 3-phosphate + 2 proton + octadecenoate (n-C18:1)  (cytosol)
   Genes: ERR2221150.contigs.RAST.CDS.3341 or ERR2221150.contigs.RAST.CDS.2993
   MetaNetX MNXR69352

153. Lysophospholipase L2 (2-acylglycerophosphoethanolamine, n-C12:0), EC 3.1.1.5
   2-Acyl-sn-glycero-3-phosphoethanolamine (n-C12:0) + Water -> laurate + sn-Glycero-3-phosphoethanolamine + proton  (cytosol)
   Genes: ERR2221150.contigs.RAST.CDS.2993 or ERR2221150.contigs.RAST.CDS.3341
   MetaNetX MNXR94217

154. Lysophospholipase L2 (2-acylglycerophosphoethanolamine, n-C14:0), EC 3.1.1.5
   2-Acyl-sn-glycero-3-phosphoethanolamine (n-C14:0) + Water -> sn-Glycero-3-phosphoethanolamine + proton + tetradecanoate (n-C14:0)  (cytosol)
   Genes: ERR2221150.contigs.RAST.CDS.3341 or ERR2221150.contigs.RAST.CDS.2993
   MetaNetX MNXR3312

155. Lysophospholipase L2 (2-acylglycerophosphoethanolamine, n-C14:1), EC 3.1.1.5
   2-Acyl-sn-glycero-3-phosphoethanolamine (n-C14:1) + Water -> sn-Glycero-3-phosphoethanolamine + proton + tetradecenoate (n-C14:1)  (cytosol)
   Genes: ERR2221150.contigs.RAST.CDS.3341 or ERR2221150.contigs.RAST.CDS.2993
   MetaNetX MNXR94218

156. Lysophospholipase L2 (2-acylglycerophosphoethanolamine, n-C16:0), EC 3.1.1.5
   2-Acyl-sn-glycero-3-phosphoethanolamine (n-C16:0) + Water -> sn-Glycero-3-phosphoethanolamine + proton + Hexadecanoate (n-C16:0)  (cytosol)
   Genes: ERR2221150.contigs.RAST.CDS.2993 or ERR2221150.contigs.RAST.CDS.3341
   MetaNetX MNXR69370

157. Lysophospholipase L2 (2-acylglycerophosphoethanolamine, n-C16:1), EC 3.1.1.5
   2-Acyl-sn-glycero-3-phosphoethanolamine (n-C16:1) + Water -> sn-Glycero-3-phosphoethanolamine + proton + Hexadecenoate (n-C16:1)  (cytosol)
   Genes: ERR2221150.contigs.RAST.CDS.2993 or ERR2221150.contigs.RAST.CDS.3341
   MetaNetX MNXR94219

158. Lysophospholipase L2 (2-acylglycerophosphoethanolamine, n-C18:0), EC 3.1.1.5
   2-Acyl-sn-glycero-3-phosphoethanolamine (n-C18:0) + Water -> sn-Glycero-3-phosphoethanolamine + proton + octadecanoate (n-C18:0)  (cytosol)
   Genes: ERR2221150.contigs.RAST.CDS.2993 or ERR2221150.contigs.RAST.CDS.3341
   MetaNetX MNXR69371

159. Lysophospholipase L2 (2-acylglycerophosphoethanolamine, n-C18:1), EC 3.1.1.5
   2-Acyl-sn-glycero-3-phosphoethanolamine (n-C18:1) + Water -> sn-Glycero-3-phosphoethanolamine + proton + octadecenoate (n-C18:1)  (cytosol)
   Genes: ERR2221150.contigs.RAST.CDS.2993 or ERR2221150.contigs.RAST.CDS.3341
   MetaNetX MNXR94220

160. Lysophospholipase L2 (2-acylglycerophosphoglycerol, n-C12:0), EC 3.1.1.5
   2-Acyl-sn-glycero-3-phosphoglycerol (n-C12:0) + Water -> laurate + Glycerophosphoglycerol + proton  (cytosol)
   Genes: ERR2221150.contigs.RAST.CDS.3341 or ERR2221150.contigs.RAST.CDS.2993
   MetaNetX MNXR94221

161. Lysophospholipase L2 (2-acylglycerophosphoglycerol, n-C14:0), EC 3.1.1.5
   2-Acyl-sn-glycero-3-phosphoglycerol (n-C14:0) + Water -> Glycerophosphoglycerol + proton + tetradecanoate (n-C14:0)  (cytosol)
   Genes: ERR2221150.contigs.RAST.CDS.3341 or ERR2221150.contigs.RAST.CDS.2993
   MetaNetX MNXR94222

162. Lysophospholipase L2 (2-acylglycerophosphoglycerol, n-C14:1), EC 3.1.1.5
   2-Acyl-sn-glycero-3-phosphoglycerol (n-C14:1) + Water -> Glycerophosphoglycerol + proton + tetradecenoate (n-C14:1)  (cytosol)
   Genes: ERR2221150.contigs.RAST.CDS.3341 or ERR2221150.contigs.RAST.CDS.2993
   MetaNetX MNXR94223

163. Lysophospholipase L2 (2-acylglycerophosphoglycerol, n-C16:0), EC 3.1.1.5
   2-Acyl-sn-glycero-3-phosphoglycerol (n-C16:0) + Water -> Glycerophosphoglycerol + proton + Hexadecanoate (n-C16:0)  (cytosol)
   Genes: ERR2221150.contigs.RAST.CDS.2993 or ERR2221150.contigs.RAST.CDS.3341
   MetaNetX MNXR94224

164. Lysophospholipase L2 (2-acylglycerophosphoglycerol, n-C16:1), EC 3.1.1.5
   2-Acyl-sn-glycero-3-phosphoglycerol (n-C16:1) + Water -> Glycerophosphoglycerol + proton + Hexadecenoate (n-C16:1)  (cytosol)
   Genes: ERR2221150.contigs.RAST.CDS.3341 or ERR2221150.contigs.RAST.CDS.2993
   MetaNetX MNXR94225

165. Lysophospholipase L2 (2-acylglycerophosphoglycerol, n-C18:0), EC 3.1.1.5
   2-Acyl-sn-glycero-3-phosphoglycerol (n-C18:0) + Water -> Glycerophosphoglycerol + proton + octadecanoate (n-C18:0)  (cytosol)
   Genes: ERR2221150.contigs.RAST.CDS.3341 or ERR2221150.contigs.RAST.CDS.2993
   MetaNetX MNXR94226

166. Lysophospholipase L2 (2-acylglycerophosphoglycerol, n-C18:1), EC 3.1.1.5
   2-Acyl-sn-glycero-3-phosphoglycerol (n-C18:1) + Water -> Glycerophosphoglycerol + proton + octadecenoate (n-C18:1)  (cytosol)
   Genes: ERR2221150.contigs.RAST.CDS.2993 or ERR2221150.contigs.RAST.CDS.3341
   MetaNetX MNXR94227